Staphyloxanthin biosynthesis in Niallia endozanthoxylica

Class: Carotenoid biosynthesis. Proteins placed by automatic annotation (unreviewed entries).

Other members. Genes: F4V44_02795 (A0A5J5I682)
